# Lipoic acid metabolism - Caminibacter pacificus
KEGG pathway cpaf00785
Organism: Caminibacter pacificus (Prokaryotes > Bacteria > Campylobacterota > Caminibacter)
The steps and any description are KEGG's general ones. This genome's genes are matched to them by orthology.
Class: Metabolism > Metabolism of cofactors and vitamins

Pyruvate oxidation, pyruvate => acetyl-CoA (module M00307, complete in this genome)
1) Pyruvate + Thiamin diphosphate => 2-(alpha-Hydroxyethyl)thiamine diphosphate. Pyruvate + Thiamin diphosphate <=> 2-(alpha-Hydroxyethyl)thiamine diphosphate + CO2 (R00014, EC 1.2.4.1). Catalysed by pyruvate dehydrogenase E1 component subunit alpha: C6V80_04575; pyruvate dehydrogenase E1 component subunit beta: C6V80_04570.
2) 2-(alpha-Hydroxyethyl)thiamine diphosphate + Enzyme N6-(lipoyl)lysine <=> [Dihydrolipoyllysine-residue acetyltransferase] S-acetyldihydrolipoyllysine + Thiamin diphosphate (R03270, EC 1.2.4.1). Catalysed by pyruvate dehydrogenase E1 component subunit alpha: C6V80_04575; pyruvate dehydrogenase E1 component subunit beta: C6V80_04570.
3) [Dihydrolipoyllysine-residue acetyltransferase] S-acetyldihydrolipoyllysine => Acetyl-CoA + Enzyme N6-(dihydrolipoyl)lysine. Acetyl-CoA + Enzyme N6-(dihydrolipoyl)lysine <=> CoA + [Dihydrolipoyllysine-residue acetyltransferase] S-acetyldihydrolipoyllysine (R02569, EC 2.3.1.12). Catalysed by pyruvate dehydrogenase E2 component (dihydrolipoyllysine-residue acetyltransferase): C6V80_04565.
* Alternative to steps 1-3: Pyruvate => Acetyl-CoA. Pyruvate + CoA + NAD+ <=> Acetyl-CoA + CO2 + NADH + H+ (R00209, EC 1.2.1.104). Catalysed by pyruvate dehydrogenase E1 component subunit alpha: C6V80_04575; pyruvate dehydrogenase E1 component subunit beta: C6V80_04570; dihydrolipoyl dehydrogenase: C6V80_04560; pyruvate dehydrogenase E2 component (dihydrolipoyllysine-residue acetyltransferase): C6V80_04565. Alternatively: 2 Reduced ferredoxin + Acetyl-CoA + CO2 + 2 H+ <=> 2 Oxidized ferredoxin + Pyruvate + CoA (R01196, EC 1.2.7.1). Catalysed by pyruvate ferredoxin oxidoreductase alpha subunit: C6V80_01470; pyruvate ferredoxin oxidoreductase beta subunit: C6V80_01475; pyruvate ferredoxin oxidoreductase delta subunit: C6V80_01465; pyruvate ferredoxin oxidoreductase gamma subunit: C6V80_01460.
4) Enzyme N6-(dihydrolipoyl)lysine <=> Enzyme N6-(lipoyl)lysine. Enzyme N6-(dihydrolipoyl)lysine + NAD+ <=> Enzyme N6-(lipoyl)lysine + NADH + H+ (R07618, EC 1.8.1.4). Catalysed by dihydrolipoyl dehydrogenase: C6V80_04560.

Lipoic acid biosynthesis, plants and bacteria, octanoyl-ACP => dihydrolipoyl-E2/H (module M00881, complete in this genome)
1) Octanoyl-[acp] => [Lipoyl-carrier protein E2]-N6-octanoyl-L-lysine. Octanoyl-[acp] + Lipoyl-carrier protein E2 <=> [Lipoyl-carrier protein E2]-N6-octanoyl-L-lysine + Acyl-carrier protein (R12427, EC 2.3.1.181). Catalysed by lipoyl(octanoyl) transferase: C6V80_04600.
2) [Lipoyl-carrier protein E2]-N6-octanoyl-L-lysine => Enzyme N6-(dihydrolipoyl)lysine. [Lipoyl-carrier protein E2]-N6-octanoyl-L-lysine + [Fe-S] cluster scaffold protein carrying a [4Fe-4S]2+ cluster + 2 S-Adenosyl-L-methionine + 2 Reduced [2Fe-2S] ferredoxin + 8 H+ <=> Enzyme N6-(dihydrolipoyl)lysine + [Fe-S] cluster scaffold protein + 2 Hydrogen sulfide + 4 Fe2+ + 2 L-Methionine + 2 5'-Deoxyadenosine + 2 Oxidized [2Fe-2S] ferredoxin (R12423, EC 2.8.1.8). Catalysed by lipoyl synthase: C6V80_04595.
3) From the substrate of step 1: Octanoyl-[acp] => [Glycine cleavage system H]-N6-octanoyl-L-lysine. Octanoyl-[acp] + Glycine cleavage system H <=> [Glycine cleavage system H]-N6-octanoyl-L-lysine + Acyl-carrier protein (R12428, EC 2.3.1.181). Catalysed by lipoyl(octanoyl) transferase: C6V80_04600.
4) [Glycine cleavage system H]-N6-octanoyl-L-lysine => Dihydrolipoylprotein. [Glycine cleavage system H]-N6-octanoyl-L-lysine + [Fe-S] cluster scaffold protein carrying a [4Fe-4S]2+ cluster + 2 S-Adenosyl-L-methionine + 2 Reduced [2Fe-2S] ferredoxin + 8 H+ <=> Dihydrolipoylprotein + [Fe-S] cluster scaffold protein + 2 Hydrogen sulfide + 4 Fe2+ + 2 L-Methionine + 2 5'-Deoxyadenosine + 2 Oxidized [2Fe-2S] ferredoxin (R12424, EC 2.8.1.8). Catalysed by lipoyl synthase: C6V80_04595.

Further reactions
* Dihydrolipoylprotein <=> Lipoylprotein. Dihydrolipoylprotein + NAD+ <=> Lipoylprotein + NADH + H+ (R03815, EC 1.8.1.4). Catalysed by dihydrolipoyl dehydrogenase: C6V80_04560.

Modules complete in this genome
* Pyruvate oxidation, pyruvate => acetyl-CoA (M00307)
* Lipoic acid biosynthesis, plants and bacteria, octanoyl-ACP => dihydrolipoyl-E2/H (M00881)
